Photosynthesis > photophosphorylation > photosystem I > assembly and maintenance > assembly factor (PYG7)
Lonicera japonica, MapMan bin assignment (PLAZA 5.0)

Identifier: 1.1.4.3.5
Parent bin: Photosynthesis > photophosphorylation > photosystem I > assembly and maintenance

Genes assigned to this bin (1):
- Lj7A297T43
